Organism: Chloebia gouldiae. Proteins placed by automatic annotation (unreviewed entries).

Member: protein xylosyltransferase (EC 2.4.2.26). Genes: DV515_00009913 (A0A3L8SB52), DV515_00007946 (A0A3L8SG05)
  L-seryl-[protein] + UDP-alpha-D-xylose = 3-O-(beta-D-xylosyl)-L-seryl-[protein] + UDP + H(+) [RHEA:50192]

Pathway: chondroitin sulfate biosynthesis (glycan metabolism) in Chloebia gouldiae.
